Pathway: Rap1 signaling pathway - Mirounga angustirostris (Northern elephant seal)
KEGG pathway mano04015
Organism: Mirounga angustirostris (Northern elephant seal) (Eukaryotes > Animals > Mammals > Carnivora)
Derived from the reference map by orthology, which does not show that the pathway is active here.
Only part of this genome's gene assignments is listed here.
Class: Environmental Information Processing > Signal transduction

[Interactions and regulation (reference wiring, genes placed by orthology)]
DRD2/CNR1 activates GNAI2/GNAI1/GNAI3.
Calcium cation binds CALM2 group (CALM2, CALML6, CALM1, 123837233 [CALM], 123839133 [CALM], 123854100 [CALM]).
CALM2 group activates ADCY1 group (ADCY1, ADCY2, ADCY3, ADCY4, ADCY5, ADCY6, ADCY7, ADCY8, ADCY9).
ADCY1 group activates 3',5'-Cyclic AMP.
3',5'-Cyclic AMP activates RAPGEF3/RAPGEF4.
RAPGEF3/RAPGEF4 activates RAP1B.
MRAS inhibits RAPGEF5.
RAPGEF5 activates RAP1B.
GDP binds RAP1B.
RAP1GAP activates RAP1B.
RAP1B activates APBB1IP, the complex of SRC + FARP2, the complex of VAV2/VAV3/VAV1 + TIAM1, AFDN, KRIT1, RGS14, RASSF5, BRAF, MAP2K3/MAP2K6, PIK3CD group (PIK3CD, PIK3CA, PIK3CB, PIK3R2, PIK3R1, PIK3R3) and PLCE1.
APBB1IP activates PFN4 group (PFN4, PFN3, PFN1, PFN2) and VASP/ENAH.
VASP/ENAH activates ACTB/ACTG1.
PFN4 group activates ACTB/ACTG1.
RASSF5 activates ITGAL group (ITGAL, ITGAM, ITGB2, ITGB1).
RGS14 activates ITGAL group.
KRIT1 activates CTNNB1.
CTNNB1 activates CDH1.
AFDN activates CTNND1.
AFDN inhibits SIPA1.
SIPA1 activates RAP1B.
CTNND1 activates CDH1.
The complex of VAV2/VAV3/VAV1 + TIAM1 activates RAC1/RAC2.
RAC1/RAC2 activates the complex of PRKCI + PARD6B/PARD6G/PARD6A + PARD3.
PIK3CD group activates AKT3/AKT2/AKT1.
MAP2K3/MAP2K6 activates MAPK13 group (MAPK13, MAPK14, MAPK11, MAPK12).
BRAF activates MAP2K1/MAP2K2.
MAP2K1/MAP2K2 activates MAPK3/MAPK1 by phosphorylation.
F2R group (F2R, F2RL3, P2RY1, LPAR1, LPAR2, LPAR4, LPAR5, ADORA2A, ADORA2B) activates GNAQ.
GNAQ activates PLCB1 group (PLCB1, PLCB4, PLCB3, PLCB2).
PLCB1 group activates Diacylglycerol and Calcium cation.
Calcium cation activates RASGRP2.
RASGRP2 activates RAP1B.
Diacylglycerol activates RASGRP3.
RASGRP3 activates RAP1B.
RHOA activates ACTB/ACTG1.
EGF group (EGF, FGF1, FGF9, FGF22, FGF6, FGF8, FGF20, FGF17, FGF5, FGF16, FGF4, FGF3, FGF7, FGF18, FGF10, FGF23, NGF, INS, IGF1, PDGFA, PDGFC, PDGFD, CSF1, KITLG, VEGFA, VEGFB, PGF, VEGFD, VEGFC, HGF, ANGPT1, ANGPT2, ANGPT4, EFNA2, EFNA4, EFNA1, EFNA5, EFNA3) activates EGFR group (EGFR, FGFR1, FGFR2, FGFR3, FGFR4, NGFR, INSR, IGF1R, PDGFRA, PDGFRB, CSF1R, KIT, FLT1, FLT4, KDR, MET, TEK, EPHA2).
EGFR group activates PLCB1 group and CRKL/CRK.
CRKL/CRK activates RAPGEF1.
RAPGEF1 activates RAP1B.
CDH1 activates RAPGEF1.
BCAR1 activates CRKL/CRK.
CTNNB1 activates MAGI1.
MAGI1 activates RAPGEF2/RAPGEF6.
RAPGEF2/RAPGEF6 activates RAP1B.
LAT activates SKAP1.
PLCG1 activates Diacylglycerol and Calcium cation.
Diacylglycerol activates PRKCB/PRKCG/123853847 [PRKCA].
SKAP1 activates RAP1B.
GTP binds RAP1B.
HRAS group (HRAS, KRAS, NRAS, RRAS) activates BRAF, RAF1 and PLCE1.
HRAS group binds GTP.
RAF1 activates MAP2K1/MAP2K2.

[Genes]
PIK3CD (123860097): phosphatidylinositol-4,5-bisphosphate 3-kinase catalytic subunit alpha/beta/delta [K00922; EC 2.7.1.153]
PIK3CA (123863609): phosphatidylinositol-4,5-bisphosphate 3-kinase catalytic subunit alpha/beta/delta [K00922; EC 2.7.1.153]
PIK3CB (123863778): phosphatidylinositol-4,5-bisphosphate 3-kinase catalytic subunit alpha/beta/delta [K00922; EC 2.7.1.153]
PLCG1 (123851785): phosphatidylinositol phospholipase C, gamma-1 [K01116; EC 3.1.4.11]
CTNNB1 (123863915): catenin beta 1 [K02105]
123837233: calmodulin-like [K02183]
123839133: calmodulin-A-like [K02183]
CALM2 (123851339): calmodulin-2 isoform X2 [K02183]
123854100: calmodulin-1-like [K02183]
CALML6 (123860466): calmodulin-like protein 6 [K02183]
CALM1 (123861860): calmodulin-1 [K02183]
NGF (123859228): nerve growth factor, beta [K02582]
NGFR (123854104): tumor necrosis factor receptor superfamily member 16 [K02583]
PIK3R2 (123833933): phosphoinositide-3-kinase regulatory subunit alpha/beta/delta [K02649]
PIK3R1 (123858722): phosphoinositide-3-kinase regulatory subunit alpha/beta/delta [K02649]
PIK3R3 (123859654): phosphoinositide-3-kinase regulatory subunit alpha/beta/delta [K02649]
123853847: classical protein kinase C alpha type [K02677; EC 2.7.11.13]
HRAS (123856809): GTPase HRas [K02833]
F2R (123859175): coagulation factor II (thrombin) receptor [K03914]
DRD2 (123856781): dopamine receptor D2 [K04145]
F2RL3 (123841607): coagulation factor II (thrombin) receptor-like 3 [K04236]
PARD3 (123844116): partitioning defective protein 3 [K04237]
ADORA2A (123852873): adenosine receptor A2a [K04266]
ADORA2B (123854481): adenosine receptor A2b [K04267]
P2RY1 (123863701): P2Y purinoceptor 1 [K04270]
LPAR4 (123859450): lysophosphatidic acid receptor 4 [K04275]
CNR1 (123837929): cannabinoid receptor 1 [K04277]
LPAR1 (123849896): lysophosphatidic acid receptor 1 [K04289]
LPAR2 (123834801): lysophosphatidic acid receptor 2 [K04291]
RAPGEF4 (123839291): Rap guanine nucleotide exchange factor 4 [K04351]
EGF (123848320): epidermal growth factor [K04357]
FGF9 (123839577): fibroblast growth factor [K04358]
FGF22 (123841325): fibroblast growth factor [K04358]
FGF6 (123844051): fibroblast growth factor [K04358]
FGF8 (123845542): fibroblast growth factor [K04358]
FGF20 (123847381): fibroblast growth factor [K04358]
FGF17 (123847430): fibroblast growth factor [K04358]
FGF5 (123847593): fibroblast growth factor [K04358]
FGF16 (123847920): fibroblast growth factor [K04358]
FGF4 (123856863): fibroblast growth factor [K04358]
FGF3 (123857927): fibroblast growth factor [K04358]
FGF7 (123861233): fibroblast growth factor [K04358]
FGF18 (123861877): fibroblast growth factor [K04358]
FGF10 (123863750): fibroblast growth factor [K04358]
PDGFA (123844948): platelet-derived growth factor subunit A [K04359]
EGFR (123835739): epidermal growth factor receptor [K04361; EC 2.7.10.1]
FGFR1 (123847952): fibroblast growth factor receptor 1 [K04362; EC 2.7.10.1]
PDGFRA (123848562): platelet-derived growth factor receptor alpha [K04363; EC 2.7.10.1]
BRAF (123835238): B-Raf proto-oncogene serine/threonine-protein kinase [K04365; EC 2.7.11.1]
RAF1 (123833543): RAF proto-oncogene serine/threonine-protein kinase [K04366; EC 2.7.11.1]
MAP2K1 (123861074): mitogen-activated protein kinase kinase 1 [K04368; EC 2.7.12.2]
MAP2K2 (123834235): mitogen-activated protein kinase kinase 2 [K04369; EC 2.7.12.2]
MAPK3 (123844599): mitogen-activated protein kinase 1/3 [K04371; EC 2.7.11.24]
MAPK1 (123852845): mitogen-activated protein kinase 1/3 [K04371; EC 2.7.11.24]
RAC1 (123844877): Ras-related C3 botulinum toxin substrate 1 [K04392]
MAP2K3 (123854434): mitogen-activated protein kinase kinase 3 [K04432; EC 2.7.12.2]
MAP2K6 (123853826): mitogen-activated protein kinase kinase 6 [K04433; EC 2.7.12.2]
CRKL (123852833): C-crk adapter molecule crk [K04438]
CRK (123854385): C-crk adapter molecule crk [K04438]
MAPK13 (123836936): p38 MAP kinase [K04441; EC 2.7.11.24]
MAPK14 (123837680): p38 MAP kinase [K04441; EC 2.7.11.24]
MAPK11 (123843118): p38 MAP kinase [K04441; EC 2.7.11.24]
MAPK12 (123843119): p38 MAP kinase [K04441; EC 2.7.11.24]
AKT3 (123846295): RAC serine/threonine-protein kinase [K04456; EC 2.7.11.1]
AKT2 (123855664): RAC serine/threonine-protein kinase [K04456; EC 2.7.11.1]
AKT1 (123861962): RAC serine/threonine-protein kinase [K04456; EC 2.7.11.1]
RHOA (123833800): Ras homolog gene family, member A [K04513]
INS (123856329): insulin [K04526]
INSR (123863073): insulin receptor [K04527; EC 2.7.10.1]
GNAI2 (123833777): guanine nucleotide-binding protein G(i) subunit alpha [K04630]
GNAI1 (123835637): guanine nucleotide-binding protein G(i) subunit alpha [K04630]
GNAI3 (123859290): guanine nucleotide-binding protein G(i) subunit alpha [K04630]
GNAQ (123849583): guanine nucleotide-binding protein G(q) subunit alpha [K04634]
IGF1R (123860923): insulin-like growth factor 1 receptor [K05087; EC 2.7.10.1]
PDGFRB (123863373): platelet-derived growth factor receptor beta [K05089; EC 2.7.10.1]
CSF1R (123863409): macrophage colony-stimulating factor 1 receptor [K05090; EC 2.7.10.1]
KIT (123848561): proto-oncogene tyrosine-protein kinase Kit [K05091; EC 2.7.10.1]
FGFR2 (123846918): fibroblast growth factor receptor 2 [K05093; EC 2.7.10.1]
FGFR3 (123848777): fibroblast growth factor receptor 3 [K05094; EC 2.7.10.1]
FGFR4 (123861414): fibroblast growth factor receptor 4 [K05095; EC 2.7.10.1]
FLT1 (123839608): FMS-like tyrosine kinase 1 [K05096; EC 2.7.10.1]
FLT4 (123855233): FMS-like tyrosine kinase 4 [K05097; EC 2.7.10.1]
KDR (123848559): kinase insert domain protein receptor [K05098; EC 2.7.10.1]
MET (123835365): proto-oncogene tyrosine-protein kinase Met [K05099; EC 2.7.10.1]
EPHA2 (123860034): Eph receptor A2 [K05103; EC 2.7.10.1]
TEK (123849694): endothelial-specific receptor tyrosine kinase [K05121; EC 2.7.10.1]
GRIN1 (123849459): glutamate receptor ionotropic, NMDA 1 [K05208]
GRIN2A (123840866): glutamate receptor ionotropic, NMDA 2A [K05209]
VEGFA (123837760): vascular endothelial growth factor A [K05448]
VEGFD (123844509): vascular endothelial growth factor C/D [K05449]
VEGFC (123847823): vascular endothelial growth factor C/D [K05449]
PDGFC (123848137): platelet derived growth factor C/D [K05450]
PDGFD (123857872): platelet derived growth factor C/D [K05450]
CSF1 (123859285): macrophage colony-stimulating factor 1 [K05453]
IGF1 (123843366): insulin-like growth factor 1 [K05459]
HGF (123835634): hepatocyte growth factor [K05460]
KITLG (123843452): KIT ligand [K05461]
EFNA2 (123834317): ephrin-A [K05462]
EFNA4 (123845762): ephrin-A [K05462]
EFNA1 (123845763): ephrin-A [K05462]
EFNA5 (123860988): ephrin-A [K05462]
EFNA3 (135364686): ephrin-A [K05462]
ANGPT1 (123858802): angiopoietin 1 [K05465]
ANGPT2 (123847812): angiopoietin 2 [K05466]
ANGPT4 (123851676): angiopoietin 4 [K05467]
MAGI1 (123833653): atrophin-1 interacting protein 3 (BAI1-associated protein 1) [K05631]
CDH1 (123855322): cadherin 1, type 1, E-cadherin [K05689]
CTNND1 (123857125): catenin (cadherin-associated protein), delta 1 [K05690]
ACTB (123844897): actin beta/gamma 1 [K05692]
ACTG1 (123853674): actin beta/gamma 1 [K05692]
AFDN (123836827): afadin [K05702]
SRC (123851763): tyrosine-protein kinase Src [K05704; EC 2.7.10.2]
ITGAL (123844634): integrin alpha L [K05718]
ITGB1 (123844125): integrin beta 1 [K05719]
BCAR1 (123855259): breast cancer anti-estrogen resistance 1 [K05726]
VAV2 (123850129): guanine nucleotide exchange factor VAV [K05730]
VAV3 (123860294): guanine nucleotide exchange factor VAV [K05730]
VAV1 (123863084): guanine nucleotide exchange factor VAV [K05730]
TIAM1 (123863238): T-lymphoma invasion and metastasis-inducing protein 1 [K05731]
ENAH (123846336): enabled [K05746]
PFN4 (123850427): profilin [K05759]
PFN3 (123852890): profilin [K05759]
PFN1 (123854638): profilin [K05759]
PFN2 (123863724): profilin [K05759]
PLCB1 (123851558): phosphatidylinositol phospholipase C, beta [K05858; EC 3.1.4.11]
PLCB4 (123852066): phosphatidylinositol phospholipase C, beta [K05858; EC 3.1.4.11]
PLCB3 (123857013): phosphatidylinositol phospholipase C, beta [K05858; EC 3.1.4.11]
PLCB2 (123861347): phosphatidylinositol phospholipase C, beta [K05858; EC 3.1.4.11]
PLCE1 (123846691): phosphatidylinositol phospholipase C, epsilon [K05860; EC 3.1.4.11]
PRKCI (123863629): atypical protein kinase C iota type [K06069; EC 2.7.11.13]
FARP2 (123838644): FERM, RhoGEF and pleckstrin domain protein 2 [K06082]
PARD6B (123851895): partitioning defective protein 6 [K06093]
PARD6G (123852475): partitioning defective protein 6 [K06093]
PARD6A (123855351): partitioning defective protein 6 [K06093]
VASP (123855768): vasodilator-stimulated phosphoprotein [K06274]
RAPGEF1 (123850097): Rap guanine nucleotide exchange factor 1 [K06277]
ITGAM (123844674): integrin alpha M [K06461]
ITGB2 (123863136): integrin beta 2 [K06464]
ITGA2B (123853925): integrin alpha 2B [K06476]
ITGB3 (123853895): integrin beta 3 [K06493]
LAT (123844581): linker for activation of T cells family member 1 [K07362]
KRAS (123840607): GTPase KRas [K07827]
NRAS (123859231): GTPase NRas [K07828]
RRAS (123855871): Ras-related protein R-Ras [K07829]
MRAS (123863783): Ras-related protein M-Ras [K07831]
RALA (123835719): Ras-related protein Ral-A [K07834]
RALB (123839504): Ras-related protein Ral-B [K07835]
RAP1B (123843528): Ras-related protein Rap-1B [K07836]
RAC2 (123843284): Ras-related C3 botulinum toxin substrate 2 [K07860]
SIPA1 (123856952): signal-induced proliferation-associated gene 1 [K08013]
RAPGEF3 (123843808): Rap guanine nucleotide exchange factor 3 [K08014]
RASSF5 (123845962): Ras association domain-containing protein 5 [K08015]
RAPGEF2 (123848123): Rap guanine nucleotide exchange factor 2 [K08018]
RAPGEF5 (123835495): Rap guanine nucleotide exchange factor 5 [K08019]
RAPGEF6 (123840469): Rap guanine nucleotide exchange factor 6 [K08020]
ADCY1 (123835862): adenylate cyclase 1 [K08041; EC 4.6.1.1]
ADCY2 (123834570): adenylate cyclase 2 [K08042; EC 4.6.1.1]
ADCY3 (123850878): adenylate cyclase 3 [K08043; EC 4.6.1.1]
ADCY4 (123861481): adenylate cyclase 4 [K08044; EC 4.6.1.1]
ADCY5 (123863452): adenylate cyclase 5 [K08045; EC 4.6.1.1]
ADCY6 (123843792): adenylate cyclase 6 [K08046; EC 4.6.1.1]
ADCY7 (123840337): adenylate cyclase 7 [K08047; EC 4.6.1.1]
ADCY8 (123860478): adenylate cyclase 8 [K08048; EC 4.6.1.1]
ADCY9 (123840677): adenylate cyclase 9 [K08049; EC 4.6.1.1]
LPAR5 (123841529): lysophosphatidic acid receptor 5 [K08390]
RASGRP2 (123857001): RAS guanyl-releasing protein 2 [K12361]
RASGRP3 (123850971): RAS guanyl-releasing protein 3 [K12362]
THBS1 (123861355): thrombospondin 1 [K16857]
VEGFB (123857017): vascular endothelial growth factor B [K16858]
PGF (123861791): placenta growth factor [K16859]
SKAP1 (123854740): src kinase associated phosphoprotein 1 [K17699]
RAP1GAP (123859995): RAP1 GTPase activating protein 1 [K17700]
SIPA1L3 (123855618): signal-induced proliferation-associated 1 like protein 3 [K17703]
APBB1IP (123844154): amyloid beta A4 precursor protein-binding family B member 1-interacting protein [K17704]
KRIT1 (123835585): Krev interaction trapped protein 1 [K17705]
RGS14 (123861350): regulator of G-protein signaling 14 [K17706]
FGF1 (123857512): fibroblast growth factor 1 [K18496]
PRKCB (123844559): classical protein kinase C beta type [K19662; EC 2.7.11.13]
PRKCG (123855104): classical protein kinase C gamma type [K19663; EC 2.7.11.13]
FGF23 (123841605): fibroblast growth factor 23 [K22428]
